Fructose and mannose metabolism - Sphingobacterium sp. DR205
KEGG pathway spdr00051
Organism: Sphingobacterium sp. DR205 (Prokaryotes > Bacteria > Bacteroidota > Sphingobacterium)
Genes are placed on KEGG's reference pathway by orthology. The organism may not use every step.
Class: Metabolism > Carbohydrate metabolism

[GDP-L-Fuc biosynthesis, GDP-Man => GDP-L-Fuc (module M01016, complete in this genome)]
Step 1: GDP-mannose => GDP-4-dehydro-6-deoxy-D-mannose. GDP-mannose <=> GDP-4-dehydro-6-deoxy-D-mannose + H2O (R00888, EC 4.2.1.47). Catalysed by GDPmannose 4,6-dehydratase: gmd (G6053_03025).
Step 2: GDP-4-dehydro-6-deoxy-D-mannose => GDP-L-fucose. GDP-L-fucose + NADP+ <=> GDP-4-dehydro-6-deoxy-D-mannose + NADPH + H+ (R05692, EC 1.1.1.271). Catalysed by GDP-L-fucose synthase: G6053_29070.

[GDP-Man biosynthesis, Fru-6P => GDP-Man (module M01000, complete in this genome)]
Step 1: D-Fructose 6-phosphate <=> D-Mannose 6-phosphate. D-Mannose 6-phosphate <=> D-Fructose 6-phosphate (R00772, EC 5.3.1.8). Catalysed by mannose-6-phosphate isomerase: G6053_26370.
Step 2: D-Mannose 6-phosphate <=> D-Mannose 1-phosphate (R01818, EC 5.4.2.8). Catalysed by phosphomannomutase: glmM (G6053_06200).
Step 3: D-Mannose 1-phosphate => GDP-mannose. GTP + D-Mannose 1-phosphate <=> Diphosphate + GDP-mannose (R00885, EC 2.7.7.13). Catalysed by mannose-1-phosphate guanylyltransferase: G6053_00930.

[Further reactions]
* D-Fructose => D-Fructose 6-phosphate. ATP + D-Fructose <=> ADP + D-Fructose 6-phosphate (R00760, EC 2.7.1.4). Catalysed by fructokinase: G6053_21970.
* D-Fructose 6-phosphate => D-Fructose 1,6-bisphosphate. ATP + D-Fructose 6-phosphate <=> ADP + D-Fructose 1,6-bisphosphate (R00756, EC 2.7.1.11). Catalysed by 6-phosphofructokinase 1: pfkA (G6053_11830), pfkA (G6053_29130); 6-phosphofructokinase 2: G6053_12295.
* D-Fructose 1,6-bisphosphate => D-Fructose 6-phosphate. D-Fructose 1,6-bisphosphate + H2O <=> D-Fructose 6-phosphate + Orthophosphate (R00762, EC 3.1.3.11). Catalysed by fructose-1,6-bisphosphatase I: fbp (G6053_19545).
* D-Fructose 1,6-bisphosphate <=> D-Glyceraldehyde 3-phosphate. D-Fructose 1,6-bisphosphate <=> Glycerone phosphate + D-Glyceraldehyde 3-phosphate (R01068, EC 4.1.2.13). Catalysed by fructose-bisphosphate aldolase, class II: fbaA (G6053_24550); fructose-bisphosphate aldolase, class I: G6053_23910.
* D-Glyceraldehyde 3-phosphate <=> Glycerone phosphate (R01015, EC 5.3.1.1). Catalysed by triosephosphate isomerase (TIM): G6053_05410.
* D-Fructose 1-phosphate <=> Glycerone phosphate + D-Glyceraldehyde (R02568, EC 4.1.2.13). Catalysed by fructose-bisphosphate aldolase, class II: fbaA; fructose-bisphosphate aldolase, class I: G6053_23910.
* D-Mannose => D-Mannose 6-phosphate. Protein N(pi)-phospho-L-histidine + D-Mannose <=> Protein histidine + D-Mannose 6-phosphate (R02630, EC 2.7.1.191). Catalysed by mannose PTS system EIIA component: G6053_00570.
* 1,4-beta-D-Mannan => D-Mannose. 1,4-beta-D-Mannan + (n-1) H2O <=> n D-Mannose (R01332, EC 3.2.1.78). Catalysed by mannan endo-1,4-beta-mannosidase: G6053_08110.
* Fructan => D-Fructose. Fructan(n+1) + H2O <=> D-Fructose + Fructan(n) (R00879, EC 3.2.1.80). Catalysed by fructan beta-fructosidase: G6053_21950.
* L-Rhamnose <=> L-Rhamnulose (R02437, EC 5.3.1.14). Catalysed by L-rhamnose isomerase / sugar isomerase: G6053_27565.
* alpha-D-Glucose <=> D-Fructose (R00878, EC 5.3.1.5). Catalysed by xylose isomerase: xylA (G6053_06235).
* D-Allose 6-phosphate <=> D-Allulose 6-phosphate (R09030, EC 5.3.1.6). Catalysed by ribose 5-phosphate isomerase B: rpiB (G6053_04590).
* L-Fucose => L-Fucono-1,5-lactone. L-Fucose + NAD+ <=> L-Fucono-1,5-lactone + NADH + H+ (R08926, EC 1.1.1.122). Catalysed by D-threo-aldose 1-dehydrogenase: G6053_07045, G6053_08615.
* L-Fucono-1,5-lactone => L-Fuconate. L-Fucono-1,5-lactone + H2O <=> L-Fuconate (R10689, EC 3.1.1.120). Catalysed by L-fucono-1,5-lactonase: G6053_06120.
* L-Fuconate => 2-Dehydro-3-deoxy-L-fuconate. L-Fuconate <=> 2-Dehydro-3-deoxy-L-fuconate + H2O (R03688, EC 4.2.1.68). Catalysed by L-fuconate dehydratase: G6053_14205.
* beta-L-Fucopyranose => L-Fucono-1,5-lactone. beta-L-Fucopyranose + NADP+ <=> L-Fucono-1,5-lactone + NADPH + H+ (R13105, EC 1.1.1.435). Catalysed by L-fucose dehydrogenase: G6053_06125.
* D-Mannitol 1-phosphate <=> Mannitol. D-Mannitol 1-phosphate + H2O <=> Mannitol + Orthophosphate (R02167, EC 3.1.3.22). Catalysed by mannitol-1-/sugar-/sorbitol-6-/2-deoxyglucose-6-phosphatase: hxpB (G6053_17620).

[Other genes on the map]
* G6053_06095: L-rhamnose mutarotase [K29028; EC 5.1.3.29]

[Modules complete in this genome]
* GDP-L-Fuc biosynthesis, GDP-Man => GDP-L-Fuc (M01016)
* GDP-Man biosynthesis, Fru-6P => GDP-Man (M01000)
